D-Amino acid metabolism - Parabacteroides absconsus
KEGG pathway pabc00470
Organism: Parabacteroides absconsus (Prokaryotes > Bacteria > Bacteroidota > Parabacteroides)
Genes are placed on KEGG's reference pathway by orthology. The organism may not use every step.
Only part of this genome's gene assignments is listed here.
Class: Metabolism > Metabolism of other amino acids

## Reactions
D-Glutamate => UDP-N-acetylmuramoyl-L-alanyl-D-glutamate. ATP + UDP-N-acetylmuramoyl-L-alanine + D-Glutamate <=> ADP + Orthophosphate + UDP-N-acetylmuramoyl-L-alanyl-D-glutamate (R02783, EC 6.3.2.9). Catalysed by UDP-N-acetylmuramoylalanine--D-glutamate ligase: murD (NEE14_010260).
L-Glutamate <=> D-Glutamate (R00260, EC 5.1.1.3). Catalysed by glutamate racemase: murI (NEE14_009075).
LL-2,6-Diaminoheptanedioate <=> meso-2,6-Diaminoheptanedioate (R02735, EC 5.1.1.7). Catalysed by diaminopimelate epimerase: dapF (NEE14_004815).
meso-2,6-Diaminoheptanedioate => L-Lysine. meso-2,6-Diaminoheptanedioate <=> L-Lysine + CO2 (R00451, EC 4.1.1.20). Catalysed by diaminopimelate decarboxylase: lysA (NEE14_004715).
